# Viral life cycle - HIV-1 - Janthinobacterium agaricidamnosum
KEGG pathway jag03250
Organism: Janthinobacterium agaricidamnosum (Prokaryotes > Bacteria > Betaproteobacteria > Janthinobacterium)
The steps and any description are KEGG's general ones. This genome's genes are matched to them by orthology.
Class: Genetic Information Processing > Information processing in viruses

Genes:
cyp18 (GJA_3109): peptidyl-prolyl cis-trans isomerase cyp18 domain protein [K03767; EC 5.2.1.8]
